Plant cellulose biosynthesis in Oryza glaberrima

Class: Glycan metabolism. Proteins placed by automatic annotation (unreviewed entries).

Member: cellulose synthase (UDP-forming) (EC 2.4.1.12). Genes: LOC127766211 (I1PGJ6), LOC127765766 (I1PH56), ORGLA05G0045200 (I1PSV4), LOC127778402 (I1Q902), LOC127778664 (I1Q9H4), LOC127780953 (I1QA83), LOC127785259 (I1QP10), LOC127753102 (I1QVA2)
  [(1->4)-beta-D-glucosyl](n) + UDP-alpha-D-glucose = [(1->4)-beta-D-glucosyl](n+1) + UDP + H(+) [RHEA:19929]
